MapMan bin: RNA processing > messenger ribonucleoparticle (mRNP) export > TREX/THO mRNP trafficking complex > UAP56-associated mRNA export factor (MOS11)
Species: Musa acuminata
Database: MapMan bin assignment (PLAZA 5.0)
Identifier: 16.10.1.4
Parent bin: RNA processing > messenger ribonucleoparticle (mRNP) export > TREX/THO mRNP trafficking complex

Genes assigned to this bin (3):
- Ma08_g21810
- Ma07_g15330
- Ma10_g22840
